# Cell wall organisation > cutin and suberin > cutin polyester biosynthesis > lysophospholipase (BDG)

Organism: Vaccinium macrocarpon
Source: MapMan bin assignment (PLAZA 5.0)

Genes assigned to this bin (3):
- vmacro07641
- vmacro11498
- vmacro13847

Identifier: 21.9.5.1
Parent bin: Cell wall organisation > cutin and suberin > cutin polyester biosynthesis
